RNA degradation - Desulfitobacterium dichloroeliminans
KEGG pathway ddl03018
Organism: Desulfitobacterium dichloroeliminans (Prokaryotes > Bacteria > Clostridia > Desulfitobacterium)
Genes are placed on KEGG's reference pathway by orthology. The organism may not use every step.
Class: Genetic Information Processing > Folding, sorting and degradation

The correct processing, quality control and turnover of cellular RNA molecules are critical to many aspects in the expression of genetic information. In eukaryotes, two major pathways of mRNA decay exist and both pathways are initiated by poly(A) shortening of the mRNA. In the 5' to 3' pathway, this is followed by decapping which then permits the 5' to 3' exonucleolytic degradation of transcripts. In the 3' to 5' pathway, the exosome, a large multisubunit complex, plays a key role. The exosome exists in archaeal cells, too. In bacteria, endoribonuclease E, a key enzyme involved in RNA decay and processing, organizes a protein complex called degradosome. RNase E or R interacts with the phosphate-dependent exoribonuclease polynucleotide phosphorylase, DEAD-box helicases, and additional factors in the RNA-degrading complex.

Genes:
- Desdi_3367: phosphopyruvate hydratase [K01689; EC 4.2.1.11]
- Desdi_2574: polyribonucleotide nucleotidyltransferase [K00962; EC 2.7.7.8]
- Desdi_0596: DNA/RNA helicase, superfamily II [K05592; EC 5.6.2.7]
- Desdi_1797: DNA/RNA helicase, superfamily II [K05592; EC 5.6.2.7]
- Desdi_2176: DNA/RNA helicase, superfamily II [K05592; EC 5.6.2.7]
- Desdi_2014: ATP-dependent DNA helicase, RecQ-like protein [K03654; EC 5.6.2.4]
- Desdi_2173: metal dependent phosphohydrolase [K18682; EC 3.1.-.-]
- Desdi_1769: hypothetical protein [K12574; EC 3.1.-.-]
- Desdi_2442: hypothetical protein [K12574; EC 3.1.-.-]
- Desdi_2559: hypothetical protein [K12574; EC 3.1.-.-]
- Desdi_2071: 6-phosphofructokinase [K00850; EC 2.7.1.11]
- Desdi_3012: chaperone protein DnaK [K04043]
- Desdi_1192: chaperonin GroL [K04077; EC 5.6.1.7]
- Desdi_1860: RNA-binding protein Hfq [K03666]
